One subsystem of EMBL GEMs Loktanella rosea DSM 29591, a genome-scale metabolic model of Loktanella rosea DSM 29591: 3 reactions and 3 genes.
The model file names no subsystems; reactions are grouped by the subsystem or pathway that their identifiers have in BiGG, VMH, KEGG or MetaCyc, so a group may be only a fragment of its pathway.

- L-Homoserine + NAD+ <=> L-Aspartate 4-semialdehyde + H+ + NADH in the cytosol. HSDx (EC 1.1.1.3), encoded by WP_055294579.1.
- L-Allo-threonine => Acetaldehyde + Glycine in the cytosol. L-allo-Threonine Aldolase (EC 4.1.2.5), encoded by WP_055291937.1 or WP_076660047.1.
- L-Threonine => Acetaldehyde + Glycine in the cytosol. Threonine aldolase (EC 4.1.2.5), encoded by WP_055291937.1 or WP_076660047.1.

Genes: WP_055294579.1, WP_055291937.1, WP_076660047.1

Subsystem: Glycine, serine, alanine, and threonine metabolism